Pathway: Starch and sucrose metabolism - Cytobacillus firmus
KEGG pathway cfir00500
Organism: Cytobacillus firmus (Prokaryotes > Bacteria > Bacilli > Cytobacillus)
Projected from a reference pathway through KEGG orthologs, so not all of it need apply to this organism.
Class: Metabolism > Carbohydrate metabolism

Glycogen biosynthesis, glucose-1P => glycogen/starch (module M00854, complete in this genome):
1) D-Glucose 1-phosphate => UDP-glucose. UTP + D-Glucose 1-phosphate <=> Diphosphate + UDP-glucose (R00289, EC 2.7.7.9). Catalysed by UTP--glucose-1-phosphate uridylyltransferase: galU (NAF01_04185), galU (NAF01_12245), galU (NAF01_20950), galU (NAF01_22915).
2) UDP-glucose => Amylose. Reaction R00292. No gene is listed for this step.
3) From the substrate of step 1: D-Glucose 1-phosphate => ADP-glucose. ATP + D-Glucose 1-phosphate <=> Diphosphate + ADP-glucose (R00948, EC 2.7.7.27). Catalysed by glucose-1-phosphate adenylyltransferase: NAF01_20665, NAF01_20670.
4) ADP-glucose => Amylose. ADP-glucose + Amylose <=> ADP + Amylose (R02421, EC 2.4.1.21). Catalysed by starch synthase: glgA (NAF01_20660).
5) Amylose <=> Starch (R02110, EC 2.4.1.18). Catalysed by 1,4-alpha-glucan branching enzyme: glgB (NAF01_20675).

Glycogen degradation, glycogen => glucose-6P (module M00855, partly present):
1) Starch => D-Glucose 1-phosphate. Starch + Orthophosphate <=> Amylose + D-Glucose 1-phosphate (R02111, EC 2.4.1.1). Catalysed by glycogen phosphorylase: NAF01_20655; pullulanase: pulA (NAF01_17100), pulA (NAF01_20335).
2) D-Glucose 1-phosphate <=> D-Glucose 6-phosphate (R08639, EC 5.4.2.2). Catalysed by phosphoglucomutase: NAF01_06200, NAF01_22835.

Further reactions:
D-Glucose => D-Glucose 6-phosphate. ATP + D-Glucose <=> ADP + D-Glucose 6-phosphate (R00299, EC 2.7.1.2). Catalysed by glucokinase: NAF01_18535.
D-Glucose 6-phosphate <=> D-Fructose 6-phosphate (R00771, EC 5.3.1.9). Catalysed by glucose-6-phosphate isomerase: NAF01_21070.
alpha,alpha-Trehalose => alpha,alpha'-Trehalose 6-phosphate. alpha,alpha-Trehalose + Protein N(pi)-phospho-L-histidine <=> alpha,alpha'-Trehalose 6-phosphate + Protein histidine (R02780, EC 2.7.1.201). Catalysed by sugar PTS system EIIA component: NAF01_16860; trehalose PTS system EIIBC or EIIBCA component: treP (NAF01_07700).
Cellobiose => 6-Phospho-beta-D-glucosyl-(1,4)-D-glucose. Protein N(pi)-phospho-L-histidine + Cellobiose <=> Protein histidine + 6-Phospho-beta-D-glucosyl-(1,4)-D-glucose (R11172, EC 2.7.1.205). Catalysed by cellobiose PTS system EIIA component: NAF01_12985; cellobiose PTS system EIIB component: NAF01_12995; cellobiose PTS system EIIC component: NAF01_12990.
6-Phospho-beta-D-glucosyl-(1,4)-D-glucose => D-Glucose 6-phosphate + D-Glucose. 6-Phospho-beta-D-glucosyl-(1,4)-D-glucose + H2O <=> D-Glucose + D-Glucose 6-phosphate (R00839, EC 3.2.1.86). Catalysed by 6-phospho-beta-glucosidase: NAF01_12980.
Starch <=> Dextrin + Maltose (R02112, EC 3.2.1.133). Catalysed by cyclomaltodextrinase / maltogenic alpha-amylase / neopullulanase: NAF01_06970.
Maltose => D-Glucose. Maltose + H2O <=> 2 D-Glucose (R00028, EC 3.2.1.20). Catalysed by alpha-glucosidase: NAF01_24320.
Maltose => Maltose 6'-phosphate. Protein N(pi)-phospho-L-histidine + Maltose <=> Protein histidine + Maltose 6'-phosphate (R04111, EC 2.7.1.208). Catalysed by sugar PTS system EIIA component: NAF01_16860; maltose/glucose PTS system EIICB component: NAF01_03120, malX (NAF01_22815); maltose PTS system EIICB or EIICBA component: NAF01_07485.
Maltose 6'-phosphate => Maltose. Maltose 6'-phosphate + H2O <=> Maltose + Orthophosphate (R10486, EC 3.1.3.90). Catalysed by maltose 6'-phosphate phosphatase: NAF01_07480.
Dextrin => D-Glucose. Dextrin + H2O <=> D-Glucose + Dextrin (R01791, EC 3.2.1.10). Catalysed by oligo-1,6-glucosidase: NAF01_07705, NAF01_10410, NAF01_10415, NAF01_23410.
Cyclomaltodextrin => Maltodextrin. Cyclomaltodextrin + H2O <=> Maltodextrin (R03122, EC 3.2.1.54). Catalysed by cyclomaltodextrinase / maltogenic alpha-amylase / neopullulanase: NAF01_06970.
Maltodextrin => Maltose. Maltodextrin + H2O <=> Maltose (R11262, EC 3.2.1.133). Catalysed by cyclomaltodextrinase / maltogenic alpha-amylase / neopullulanase: NAF01_06970.
Sucrose => D-Glucose + D-Fructose. Sucrose + H2O <=> D-Fructose + D-Glucose (R00801, EC 3.2.1.10, 3.2.1.20, 3.2.1.26). Catalysed by oligo-1,6-glucosidase: NAF01_07705, NAF01_10410, NAF01_10415, NAF01_23410; alpha-glucosidase: NAF01_24320; beta-fructofuranosidase: NAF01_14395.
D-Fructose => D-Fructose 6-phosphate. ATP + D-Fructose <=> ADP + D-Fructose 6-phosphate (R00760, EC 2.7.1.4). Catalysed by fructokinase: NAF01_14390, NAF01_22785.
Sucrose => Sucrose 6-phosphate. Sucrose + Protein N(pi)-phospho-L-histidine <=> Sucrose 6-phosphate + Protein histidine (R00811, EC 2.7.1.211). Catalysed by sucrose PTS system EIIBCA or EIIBC component: NAF01_14400, NAF01_22080.
Sucrose 6-phosphate => D-Fructose + D-Glucose 6-phosphate. Sucrose 6-phosphate + H2O <=> D-Fructose + D-Glucose 6-phosphate (R03921, EC 3.2.1.26). Catalysed by beta-fructofuranosidase: NAF01_14395.
Isomaltose => D-Glucose. Isomaltose + H2O <=> alpha-D-Glucose + D-Glucose (R01718, EC 3.2.1.10). Catalysed by oligo-1,6-glucosidase: NAF01_07705, NAF01_10410, NAF01_10415, NAF01_23410.

Modules complete in this genome:
Glycogen biosynthesis, glucose-1P => glycogen/starch (M00854)
